Heme O biosynthesis in Legionella busanensis

Class: Porphyrin-containing compound metabolism. Proteins placed by automatic annotation (unreviewed entries).

Sub-pathway: heme O from protoheme
Step 1 of 1: heme o synthase (EC 2.5.1.141). Genes: ctaB (NCTC13316_00687, A0A378JHJ1)
  heme b + (2E,6E)-farnesyl diphosphate + H2O = Fe(II)-heme o + diphosphate [RHEA:28070]
